Transferases: transferring one-carbon groups (EC 2.1) in the metabolic network rhea_DANRE of Danio rerio (Zebrafish) (Brachydanio rerio)

- glycine amidinotransferase: glycine + L-arginine <=> guanidinoacetate + L-ornithine [generic compartment 1]. Genes: gatm. EC 2.1.4.1
- protein-L-isoaspartate(D-aspartate) O-methyltransferase: [protein]-L-isoaspartate alpha-methyl ester + S-adenosyl-L-homocysteine <=> [protein]-L-isoaspartate + S-adenosyl-L-methionine [generic compartment 1]. Genes: pcmt1. EC 2.1.1.77
- catechol O-methyltransferase: S-adenosyl-L-homocysteine + a guaiacol <=> S-adenosyl-L-methionine + a catechol [generic compartment 1]. Genes: comta or comtb or tomt. EC 2.1.1.6
- protein-histidine N-methyltransferase: N(tele)-methyl-L-histidyl-[protein] + S-adenosyl-L-homocysteine <=> L-histidyl-[protein] + S-adenosyl-L-methionine [generic compartment 1]. Genes: setd3. EC 2.1.1.85
- mRNA (2'-O-methyladenosine-N(6)-)-methyltransferase: a 5'-end (N(7)-methyl 5'-triphosphoguanosine)-(2'-O-methyladenosine) in mRNA + S-adenosyl-L-methionine <=> a 5'-end (N(7)-methyl 5'-triphosphoguanosine)-(N(6),2'-O-dimethyladenosine) in mRNA + S-adenosyl-L-homocysteine [generic compartment 1]. Genes: pcif1. EC 2.1.1.62
- protein-glutamate O-methyltransferase: L-glutamyl-[protein] + S-adenosyl-L-methionine <=> [protein]-L-glutamate 5-O-methyl ester + S-adenosyl-L-homocysteine [generic compartment 1]. Genes: dcph1. EC 2.1.1.80
- 2-methoxy-6-polyprenyl-1,4-benzoquinol methylase: a 2-methoxy-6-(all-trans-polyprenyl)benzene-1,4-diol + S-adenosyl-L-methionine <=> a 5-methoxy-2-methyl-3-(all-trans-polyprenyl)benzene-1,4-diol + S-adenosyl-L-homocysteine [generic compartment 1]. Genes: coq5. EC 2.1.1.201
- tRNA(Phe) 7-[(3-amino-3-carboxypropyl)-4-demethylwyosine(37)-N(4)]-methyltransferase: 4-demethyl-7-[(3S)-3-amino-3-carboxypropyl]wyosine(37) in tRNA(Phe) + S-adenosyl-L-methionine <=> 7-[(3S)-3-amino-3-carboxypropyl]wyosine(37) in tRNA(Phe) + S-adenosyl-L-homocysteine [generic compartment 1]. Genes: tyw3. EC 2.1.1.282
- tRNA (guanine(37)-N(1))-methyltransferase: guanosine(37) in tRNA + S-adenosyl-L-methionine <=> N(1)-methylguanosine(37) in tRNA + S-adenosyl-L-homocysteine [generic compartment 1]. Genes: trmt5. EC 2.1.1.228
- small RNA 2'-O-methyltransferase: small RNA 3'-end nucleotide + S-adenosyl-L-methionine <=> small RNA 3'-end 2'-O-methylnucleotide + S-adenosyl-L-homocysteine [generic compartment 1]. Genes: henmt1. EC 2.1.1.386
- tRNA (guanine(46)-N(7))-methyltransferase: N(7)-methylguanosine(46) in tRNA + S-adenosyl-L-homocysteine <=> guanosine(46) in tRNA + S-adenosyl-L-methionine [generic compartment 1]. Genes: mettl1. EC 2.1.1.33
- tRNA (uracil(54)-C(5))-methyltransferase: 5-methyluridine(54) in tRNA + S-adenosyl-L-homocysteine <=> uridine(54) in tRNA + S-adenosyl-L-methionine [generic compartment 1]. Genes: trmt2b. EC 2.1.1.35
- tRNA (guanine(9)-N(1))-methyltransferase: guanosine(9) in tRNA + S-adenosyl-L-methionine <=> N(1)-methylguanosine(9) in tRNA + S-adenosyl-L-homocysteine [generic compartment 1]. Genes: trmt10b. EC 2.1.1.221
- type I protein arginine methyltransferase: L-arginyl-[protein] + 2 S-adenosyl-L-methionine <=> N(omega),N(omega)-dimethyl-L-arginyl-[protein] + 2 S-adenosyl-L-homocysteine [generic compartment 1]. Genes: prmt6 or prmt8b or carm1. EC 2.1.1.319
- type III protein arginine methyltransferase: L-arginyl-[protein] + S-adenosyl-L-methionine <=> N(omega)-methyl-L-arginyl-[protein] + S-adenosyl-L-homocysteine [generic compartment 1]. Genes: prmt8b or prmt7. EC 2.1.1.321
- type II protein arginine methyltransferase: L-arginyl-[protein] + 2 S-adenosyl-L-methionine <=> N(omega),N(omega)'-dimethyl-L-arginyl-[protein] + 2 S-adenosyl-L-homocysteine [generic compartment 1]. Genes: ndufaf7. EC 2.1.1.320
- tRNA(Thr) (cytosine(32)-N(3))-methyltransferase: N(3)-methylcytidine(32) in tRNA(Thr) + S-adenosyl-L-homocysteine <=> cytidine(32) in tRNA(Thr) + S-adenosyl-L-methionine [generic compartment 1]. Genes: mettl2a. EC 2.1.1.268
- U6 snRNA m(6)A methyltransferase: adenosine in U6 snRNA + S-adenosyl-L-methionine <=> N(6)-methyladenosine in U6 snRNA + S-adenosyl-L-homocysteine [generic compartment 1]. Genes: mettl16. EC 2.1.1.346
- protein N-terminal monomethyltransferase: N-terminal L-alanyl-L-prolyl-L-lysyl-[protein] + S-adenosyl-L-methionine <=> N-terminal N-methyl-L-alanyl-L-prolyl-L-lysyl-[protein] + S-adenosyl-L-homocysteine [generic compartment 1]. Genes: ntmt2. EC 2.1.1.299
- protein N-terminal monomethyltransferase: N-terminal L-prolyl-L-prolyl-L-lysyl-[protein] + S-adenosyl-L-methionine <=> N-terminal N-methyl-L-prolyl-L-prolyl-L-lysyl-[protein] + S-adenosyl-L-homocysteine [generic compartment 1]. Genes: ntmt2. EC 2.1.1.299
- protein N-terminal monomethyltransferase: N-terminal L-seryl-L-prolyl-L-lysyl-[protein] + S-adenosyl-L-methionine <=> N-terminal N-methyl-L-seryl-L-prolyl-L-lysyl-[protein] + S-adenosyl-L-homocysteine [generic compartment 1]. Genes: ntmt2. EC 2.1.1.299
- protein N-terminal methyltransferase: N-terminal L-alanyl-L-prolyl-L-lysyl-[protein] + 3 S-adenosyl-L-methionine <=> N-terminal N,N,N-trimethyl-L-alanyl-L-prolyl-L-lysyl-[protein] + 3 S-adenosyl-L-homocysteine [generic compartment 1]. Genes: ntmt1. EC 2.1.1.244
- protein N-terminal methyltransferase: N-terminal L-seryl-L-prolyl-L-lysyl-[protein] + 3 S-adenosyl-L-methionine <=> N-terminal N,N,N-trimethyl-L-seryl-L-prolyl-L-lysyl-[protein] + 3 S-adenosyl-L-homocysteine [generic compartment 1]. Genes: ntmt1. EC 2.1.1.244
- protein N-terminal methyltransferase: N-terminal L-prolyl-L-prolyl-L-lysyl-[protein] + 2 S-adenosyl-L-methionine <=> N-terminal N,N-dimethyl-L-prolyl-L-prolyl-L-lysyl-[protein] + 2 S-adenosyl-L-homocysteine [generic compartment 1]. Genes: ntmt1. EC 2.1.1.244
- mRNA m(6)A methyltransferase: an adenosine in mRNA + S-adenosyl-L-methionine <=> an N(6)-methyladenosine in mRNA + S-adenosyl-L-homocysteine [generic compartment 1]. Genes: mettl16 or mettl3. EC 2.1.1.348
- [histone H3]-lysine(4) N-trimethyltransferase: N(6),N(6),N(6)-trimethyl-L-lysyl(4)-[histone H3] + 3 S-adenosyl-L-homocysteine <=> L-lysyl(4)-[histone H3] + 3 S-adenosyl-L-methionine [generic compartment 1]. Genes: prdm9 or smyd2a or smyd2b or setd1ba or setdb1a or setdb1b. EC 2.1.1.354
- [histone H3]-lysine(4) N-methyltransferase: N(6)-methyl-L-lysyl(4)-[histone H3] + S-adenosyl-L-homocysteine <=> L-lysyl(4)-[histone H3] + S-adenosyl-L-methionine [generic compartment 1]. Genes: setd7. EC 2.1.1.364
- [histone H3]-lysine(9) N-trimethyltransferase: N(6),N(6),N(6)-trimethyl-L-lysyl(9)-[histone H3] + 3 S-adenosyl-L-homocysteine <=> L-lysyl(9)-[histone H3] + 3 S-adenosyl-L-methionine [generic compartment 1]. Genes: prdm9. EC 2.1.1.355
- [histone H3]-N(6),N(6)-dimethyl-lysine(9) N-methyltransferase: N(6),N(6),N(6)-trimethyl-L-lysyl(9)-[histone H3] + S-adenosyl-L-homocysteine <=> N(6),N(6)-dimethyl-L-lysyl(9)-[histone H3] + S-adenosyl-L-methionine [generic compartment 1]. Genes: setdb2 or suv39h1a. EC 2.1.1.366
- [histone H3]-lysine(27) N-trimethyltransferase: N(6),N(6),N(6)-trimethyl-L-lysyl(27)-[histone H3] + 3 S-adenosyl-L-homocysteine <=> L-lysyl(27)-[histone H3] + 3 S-adenosyl-L-methionine [generic compartment 1]. Genes: ezh2. EC 2.1.1.356
- [histone H3]-lysine(36) N-trimethyltransferase: N(6),N(6),N(6)-trimethyl-L-lysyl(36)-[histone H3] + 3 S-adenosyl-L-homocysteine <=> L-lysyl(36)-[histone H3] + 3 S-adenosyl-L-methionine [generic compartment 1]. Genes: smyd5 or prdm9. EC 2.1.1.359
- [histone H4]-lysine(20) N-methyltransferase: L-lysyl(20)-[histone H4] + S-adenosyl-L-methionine <=> N(6)-methyl-L-lysyl(20)-[histone H4] + S-adenosyl-L-homocysteine [generic compartment 1]. Genes: kmt5aa or prdm9 or kmt5b. EC 2.1.1.361
- [histone H4]-N-methyl-L-lysine(20) N-methyltransferase: N(6)-methyl-L-lysyl(20)-[histone H4] + S-adenosyl-L-methionine <=> N(6),N(6)-dimethyl-L-lysyl(20)-[histone H4] + S-adenosyl-L-homocysteine [generic compartment 1]. Genes: prdm9 or kmt5b. EC 2.1.1.362
- [histone H4]-lysine(20) N-trimethyltransferase: L-lysyl(20)-[histone H4] + 3 S-adenosyl-L-methionine <=> N(6),N(6),N(6)-trimethyl-L-lysyl(20)-[histone H4] + 3 S-adenosyl-L-homocysteine [generic compartment 1]. Genes: smyd5. EC 2.1.1.372
- mRNA (guanine-N(7))-methyltransferase: S-adenosyl-L-homocysteine + a 5'-end (N(7)-methyl 5'-triphosphoguanosine)-ribonucleoside in mRNA <=> a 5'-end (5'-triphosphoguanosine)-ribonucleoside in mRNA + S-adenosyl-L-methionine [generic compartment 1]. Genes: rnmt. EC 2.1.1.56
- methyltransferase cap1: S-adenosyl-L-homocysteine + a 5'-end (N(7)-methyl 5'-triphosphoguanosine)-(2'-O-methyl-ribonucleoside) in mRNA <=> a 5'-end (N(7)-methyl 5'-triphosphoguanosine)-ribonucleoside in mRNA + S-adenosyl-L-methionine [generic compartment 1]. Genes: cmtr1. EC 2.1.1.57
- methyltransferase cap2: S-adenosyl-L-homocysteine + a 5'-end (N(7)-methyl 5'-triphosphoguanosine)-(2'-O-methyl-ribonucleoside)-(2'-O-methyl-ribonucleotide) in mRNA <=> a 5'-end (N(7)-methyl 5'-triphosphoguanosine)-(2'-O-methyl-ribonucleoside)-(ribonucleotide) in mRNA + S-adenosyl-L-methionine [generic compartment 1]. Genes: cmtr2. EC 2.1.1.296
- histamine N-methyltransferase: S-adenosyl-L-homocysteine + H(+) + N(tau)-methylhistamine <=> S-adenosyl-L-methionine + histamine [generic compartment 1]. Genes: hnmt. EC 2.1.1.8
- guanidinoacetate N-methyltransferase: S-adenosyl-L-homocysteine + H(+) + creatine <=> S-adenosyl-L-methionine + guanidinoacetate [generic compartment 1]. Genes: gamt. EC 2.1.1.2
- betaine--homocysteine S-methyltransferase: L-homocysteine + glycine betaine <=> N,N-dimethylglycine + L-methionine [generic compartment 1]. Genes: bhmt. EC 2.1.1.5
